Phosphatidylethanolamine biosynthesis in Hymenochirus curtipes

Class: Phospholipid metabolism. Proteins placed by automatic annotation (unreviewed entries).

Other members. Genes: G5E2Y2
